Retinol metabolism in Calonectris borealis

Class: Cofactor metabolism. Proteins placed by automatic annotation (unreviewed entries).

Member: NADP-retinol dehydrogenase (EC 1.1.1.300). Genes: Rdh10 (CALBOR_R00671, A0A7L3X7U9)
  all-trans-retinol + NADP(+) = all-trans-retinal + NADPH + H(+) [RHEA:25033]
